Organism: Rhizophagus irregularis DAOM 181602=DAOM 197198. Proteins placed by automatic annotation (unreviewed entries).

Other members. Genes: GLOIN_2v1624428 (A0A2H5RQ11)

Pathway: biotin biosynthesis (cofactor biosynthesis) in Rhizophagus irregularis DAOM 181602=DAOM 197198.
